NAD metabolism in Bacillus megaterium DSM319
Subsystem of AGORA2 Bacillus megaterium DSM319, a genome-scale metabolic model of Bacillus megaterium DSM319, version 2.01. It holds 16 reactions and 24 genes.

reaction | equation | compartment | EC | gene rule | PMID
ASPO1: L-aspartate oxidase | L-aspartate + H2O + O2 -> Hydrogen peroxide + Ammonium + Oxaloacetate | cytosol | 1.4.3.16 | g.2568.peg.4110 | -
ASPO6: L-aspartate oxidase | L-aspartate + O2 -> Hydrogen peroxide + H+ + Iminoaspartate | cytosol | 1.4.3.16 | 592022.4.4636.peg | -
QULNS: quinolinate synthase | Dihydroxyacetone phosphate + Iminoaspartate -> 2 H2O + phosphate + quinolinate(2-) | cytosol | 4.1.99.- | 592022.4.4634.peg | -
NNDPR: Nicotinate-Nucleotide Diphosphorylase (Carboxylating) | 2 H+ + 5-Phospho-alpha-D-ribose 1-diphosphate + quinolinate(2-) -> CO2 + Nicotinate D-ribonucleotide + Diphosphate | cytosol | 2.4.2.19 | 592022.4.4635.peg | -
NNATr: Nicotinate-Nucleotide Adenylyltransferase | ATP + H+ + Nicotinate D-ribonucleotide -> Deamino-NAD+ + Diphosphate | cytosol | 2.7.7.1, 2.7.7.18 | 592022.4.2113.peg or 592022.4.4564.peg | -
NADS1: NAD synthase (nh3) | ATP + Deamino-NAD+ + Ammonium -> AMP + H+ + NAD+ + Diphosphate | cytosol | 6.3.1.5, 6.3.5.1 | 592022.4.1150.peg or 592022.4.2114.peg | -
NNDMBRT: Nicotinate-nucleotide dimethylbenzimidazole phosphoribosyltransferase | 5,6-Dimethylbenzimidazole + Nicotinate D-ribonucleotide -> N1-(5-Phospho-alpha-D-ribosyl)-5,6-dimethylbenzimidazole + H+ + Nicotinate | cytosol | 2.4.2.21 | g.2568.peg.2271 | -
NAPRT: NAPRTase | H+ + Nicotinate + 5-Phospho-alpha-D-ribose 1-diphosphate -> Nicotinate D-ribonucleotide + Diphosphate | cytosol | 2.4.2.11 | g.2568.peg.740 or g.2568.peg.1058 | -
NP1_r: nucleotide phosphatase | H+ + Nicotinate + alpha-D-Ribose 1-phosphate <-> Nicotinate D-ribonucleoside + phosphate | cytosol | 2.4.2.1 | g.2568.peg.3274 or g.2568.peg.1101 or g.2568.peg.3057 | -
ASPO7: L-aspartate oxidase | L-aspartate + FMN -> Reduced FMN + H+ + Iminoaspartate | cytosol | 1.4.3.16 | 592022.4.peg.4636 | -
NADK: NAD Kinase | ATP + NAD+ -> ADP + H+ + NADP+ | cytosol | 2.7.1.23 | g.2568.peg.4271 or g.2568.peg.4942 | -
NADK2: NAD kinase (dTTP) | dTTP + NAD+ -> dTDP + H+ + NADP+ | cytosol | 2.7.1.23 | g.2568.peg.4942 or g.2568.peg.4271 | -
NMNAT: nicotinamide-nucleotide adenylyltransferase | ATP + H+ + NMN -> NAD+ + Diphosphate | cytosol | 2.7.7.1, 2.7.7.18 | g.2568.peg.3081 or (g.2568.peg.3262 or g.2568.peg.1861) | -
NMNPH: NMN phosphatase | ADP + H+ + NMN -> ATP + N-Ribosylnicotinamide | cytosol | 3.1.3.2 | g.2568.peg.2874 or g.2568.peg.1714 or g.2568.peg.3171 | -
PNP: Purine-Nucleoside Phosphorylase | phosphate + N-Ribosylnicotinamide <-> H+ + Nicotinamide + alpha-D-Ribose 1-phosphate | cytosol | 2.4.2.-, 2.4.2.1 | (g.2568.peg.3274 or g.2568.peg.3057 or g.2568.peg.1101) or g.2568.peg.3057 | -
NNAM: nicotinamidase | H2O + Nicotinamide -> Nicotinate + Ammonium | cytosol | 3.5.1.19 | g.2568.peg.1423 | -